Nicotinate and nicotinamide metabolism - Roseiflexus sp. RS-1
KEGG pathway rrs00760
Organism: Roseiflexus sp. RS-1 (Prokaryotes > Bacteria > Chloroflexota > Roseiflexus)
Genes are placed on KEGG's reference pathway by orthology. The organism may not use every step.
Class: Metabolism > Metabolism of cofactors and vitamins

NAD biosynthesis, aspartate => quinolinate => NAD (module M00115, complete in this genome):
(1) L-Aspartate => Iminoaspartate. L-Aspartate + Oxygen <=> Iminoaspartate + Hydrogen peroxide (R00481, EC 1.4.3.16). Catalysed by L-aspartate oxidase: RoseRS_0437.
(2) Iminoaspartate => Quinolinate. Quinolinate + 2 H2O + Orthophosphate <=> Iminoaspartate + Glycerone phosphate (R04292, EC 2.5.1.72). Catalysed by quinolinate synthase: RoseRS_0438.
(3) Quinolinate => Nicotinate D-ribonucleotide. Nicotinate D-ribonucleotide + Diphosphate + CO2 <=> Quinolinate + 5-Phospho-alpha-D-ribose 1-diphosphate (R03348, EC 2.4.2.19). Catalysed by nicotinate-nucleotide pyrophosphorylase (carboxylating): RoseRS_0439.
(4) Nicotinate D-ribonucleotide <=> Deamino-NAD+. ATP + Nicotinate D-ribonucleotide <=> Diphosphate + Deamino-NAD+ (R03005, EC 2.7.7.18). Catalysed by nicotinate-nucleotide adenylyltransferase: RoseRS_2217.
(5) Deamino-NAD+ => NAD+. ATP + Deamino-NAD+ + Ammonia <=> AMP + Diphosphate + NAD+ (R00189, EC 6.3.1.5). Catalysed by NAD+ synthase: RoseRS_3650. Alternatively: ATP + Deamino-NAD+ + L-Glutamine + H2O <=> AMP + Diphosphate + NAD+ + L-Glutamate (R00257, EC 6.3.5.1). Catalysed by NAD+ synthase (glutamine-hydrolysing): RoseRS_2679.

Further reactions:
  Maleamate => Maleic acid. Maleic acid + Ammonia <=> Maleamate + H2O (R03540, EC 3.5.1.107). Catalysed by maleamate amidohydrolase: RoseRS_0048.
  Nicotinate D-ribonucleotide <=> Nicotinate. Nicotinate D-ribonucleotide + Diphosphate + ADP + Orthophosphate <=> Nicotinate + 5-Phospho-alpha-D-ribose 1-diphosphate + ATP + H2O + H+ (R01724, EC 6.3.4.21). Catalysed by nicotinate phosphoribosyltransferase: RoseRS_1316.
  Nicotinate D-ribonucleotide => Nicotinate D-ribonucleoside. Nicotinate D-ribonucleotide + H2O <=> Nicotinate D-ribonucleoside + Orthophosphate (R03346, EC 3.1.3.5). Catalysed by 5'-nucleotidase / UDP-sugar diphosphatase: RoseRS_0843.
  Nicotinate D-ribonucleoside <=> Nicotinate. Nicotinate D-ribonucleoside + Orthophosphate <=> Nicotinate + alpha-D-Ribose 1-phosphate + H+ (R02295, EC 2.4.2.1). Catalysed by purine-nucleoside phosphorylase: RoseRS_1299.
  Nicotinamide D-ribonucleotide <=> NAD+. ATP + Nicotinamide D-ribonucleotide <=> Diphosphate + NAD+ (R00137, EC 2.7.7.18). Catalysed by nicotinate-nucleotide adenylyltransferase: RoseRS_2217.
  NAD+ => NADP+. ATP + NAD+ <=> ADP + NADP+ (R00104, EC 2.7.1.23). Catalysed by NAD+ kinase: RoseRS_4289.
  NAD+ => Nicotinamide. NAD+ + Histone N6-acetyl-L-lysine + H2O <=> Nicotinamide + Histone-L-lysine + O-Acetyl-ADP-ribose + H+ (R10633, EC 2.3.1.286). Catalysed by NAD-dependent protein deacetylase/lipoamidase: RoseRS_3344, RoseRS_1260, RoseRS_1261.
  NAD+ => Nicotinamide. NAD+ + Protein N6-acetyl-L-lysine + H2O <=> Nicotinamide + Protein lysine + O-Acetyl-ADP-ribose + H+ (R10634, EC 2.3.1.286). Catalysed by NAD-dependent protein deacetylase/lipoamidase: RoseRS_3344, RoseRS_1260, RoseRS_1261.
  Nicotinamide D-ribonucleotide => Nicotinamide-beta-riboside. Nicotinamide D-ribonucleotide + H2O <=> Nicotinamide-beta-riboside + Orthophosphate (R02323, EC 3.1.3.5). Catalysed by 5'-nucleotidase / UDP-sugar diphosphatase: RoseRS_0843.
  Nicotinamide-beta-riboside <=> Nicotinamide. Nicotinamide-beta-riboside + Orthophosphate <=> Nicotinamide + alpha-D-Ribose 1-phosphate (R02294, EC 2.4.2.1). Catalysed by purine-nucleoside phosphorylase: RoseRS_1299.

Modules complete in this genome:
  NAD biosynthesis, aspartate => quinolinate => NAD (M00115)
